# Integrated stress response (ISR) signaling pathway - Naasia aerilata
KEGG pathway naei04156
Organism: Naasia aerilata (Prokaryotes > Bacteria > Actinomycetota > Naasia)
Genes are placed on KEGG's reference pathway by orthology. The organism may not use every step.
Only part of this genome's gene assignments is listed here.
Class: Cellular Processes > Cell growth and death

Genes:
* dnaK (GCM126_12240): molecular chaperone DnaK [K04043]
* groL1 (GCM126_07260): chaperonin GroEL [K04077; EC 5.6.1.7]
